Lipopolysaccharide biosynthesis in Roseomonas mucosa ATCC BAA 692
Subsystem of AGORA2 Roseomonas mucosa ATCC BAA 692, a genome-scale metabolic model of Roseomonas mucosa ATCC BAA 692, version 2.01. It holds 30 reactions and 13 genes.

- D-Arabinose 5-phosphate + H2O + Phosphoenolpyruvate <=> 3-Deoxy-D-manno-octulosonate 8-phosphate + phosphate in the cytosol. 3-deoxy-D-manno-octulosonic-acid 8-phosphate synthease, reversible (EC 2.5.1.55), encoded by g.242544.CDS.1327.
- D-Arabinose + Pyruvate => 3-Deoxy-D-manno-2-octulosonate in the cytosol. 3-Deoxy-D-manno-octulosonate synthase (EC 4.1.2.23), no gene assigned.
- CTP + 3-Deoxy-D-manno-2-octulosonate => CMP-3-deoxy-D-manno-octulosonate + Diphosphate in the cytosol. 3-deoxy-manno-octulosonate cytidylyltransferase (EC 2.7.7.38), encoded by g.242544.CDS.3751 or (g.242544.CDS.2471 or g.242544.CDS.388).
- CMP-3-deoxy-D-manno-octulosonate + KDO-lipid IV(A) <=> CMP + H+ + KDO(2)-lipid IV(A) in the cytosol. 3-deoxy-D-manno-octulosonic acid transferase (EC 2.4.99.13), encoded by g.242544.CDS.2332.
- Dodecanoyl-ACP (n-C12:0ACP) + KDO(2)-lipid IV(A) => acyl carrier protein + KDO(2)-lipid IV(A) with laurate in the cytosol. Endotoxin Synthesis (lauroyl transferase) (EC 2.3.1.-), encoded by g.242544.CDS.3282.
- KDO(2)-lipid IV(A) with laurate + Myristoyl-ACP (n-C14:0ACP) => acyl carrier protein + KDO(2)-lipid (A) in the cytosol. Endotoxin Synthesis (myristoyl transferase) (EC 2.3.1.-), no gene assigned.
- ADP-L-glycero-D-manno-heptose + KDO(2)-lipid (A) => ADP + H+ + heptosyl-kdo2-lipidA in the cytosol. heptosyltransferase I (LPS core synthesis) (EC 2.4.1.-), no gene assigned.
- ADP-L-glycero-D-manno-heptose + heptosyl-kdo2-lipidA => ADP + H+ + heptosyl-heptosyl-kdo2-lipidA in the cytosol. heptosyltransferase II (LPS core synthesis) (EC 2.4.1.-), encoded by g.242544.CDS.2140 or g.242544.CDS.824.
- ATP + heptosyl-heptosyl-kdo2-lipidA => ADP + H+ + phospho-heptosyl-heptosyl-kdo2-lipidA in the cytosol. LPS heptose kinase I (LPS core synthesis) (EC 2.7.1.166), no gene assigned.
- ADP-L-glycero-D-manno-heptose + phospho-heptosyl-heptosyl-kdo2-lipidA => ADP + H+ + heptosyl-phospho-heptosyl-heptosyl-kdo2-lipidA in the cytosol. heptosyltransferase III (LPS core synthesis) (EC 2.4.1.-), no gene assigned.
- ATP + heptosyl-phospho-heptosyl-heptosyl-kdo2-lipidA => ADP + H+ + phospho-heptosyl-phospho-heptosyl-heptosyl-kdo2-lipidA in the cytosol. LPS heptose kinase II (LPS core synthesis) (EC 2.7.1.167), no gene assigned.
- CMP-3-deoxy-D-manno-octulosonate + phospho-heptosyl-phospho-heptosyl-heptosyl-kdo2-lipidA => CMP + H+ + kdo-phospho-heptosyl-phospho-heptosyl-heptosyl-kdo2-lipidA in the cytosol. 3-deoxy-D-manno-octulosonic acid transferase III (LPS core biosynthesis) (EC 2.4.99.12), no gene assigned.
- dTDP-L-rhamnose + kdo-phospho-heptosyl-phospho-heptosyl-heptosyl-kdo2-lipidA => dTDP + H+ + inner core oligosaccharide lipid A (E coli) in the cytosol. rhamnosyltransferase I (LPS core biosynthesis) (EC 2.4.1.-), no gene assigned.
- inner core oligosaccharide lipid A (E coli) + UDPglucose => glucosyl-inner core oligosaccharide lipid A + H+ + UDP in the cytosol. glucosyltransferase I (LPS core synthesis) (EC 2.4.1.-), no gene assigned.
- glucosyl-inner core oligosaccharide lipid A + UDPglucose => galactosyl-glucosyl-inner core oligosaccharide lipid A + H+ + UDP in the cytosol. galactosyltransferase I (LPS core synthesis) (EC 2.4.1.-), no gene assigned.
- galactosyl-glucosyl-inner core oligosaccharide lipid A + UDPglucose => glucosyl-galactosyl-glucosyl-inner core oligosaccharide lipid A + H+ + UDP in the cytosol. glucosyltransferase II (LPS core synthesis) (EC 2.4.1.-), no gene assigned.
- glucosyl-galactosyl-glucosyl-inner core oligosaccharide lipid A + UDPglucose => glucosyl-glucosyl-galactosyl-glucosyl-inner core oligosaccharide lipid A + H+ + UDP in the cytosol. glucosyltransferase III (LPS core synthesis) (EC 2.4.1.-), no gene assigned.
- ADP-L-glycero-D-manno-heptose + glucosyl-glucosyl-galactosyl-glucosyl-inner core oligosaccharide lipid A => ADP + core oligosaccharide lipid A + H+ in the cytosol. heptosyltransferase IV (LPS core synthesis) (EC 2.4.1.56), no gene assigned.
- CMP-3-deoxy-D-manno-octulosonate + 2,3,23-Tetrakis(beta-hydroxymyristoyl)-D-glucosaminyl-1,6-beta-D-glucosamine 1,4-bisphosphate => CMP + H+ + KDO-lipid IV(A) in the cytosol. 3-deoxy-D-manno-octulosonic acid transferase (EC 2.4.99.12), encoded by g.242544.CDS.2332.
- Sedoheptulose 7-phosphate <=> D-Glycero-D-manno-heptose 7-phosphate in the cytosol. sedoheptulose 7-phosphate isomerase (reversible) (EC 5.3.1.-), no gene assigned.
- ATP + D-Glycero-D-manno-heptose 7-phosphate => ADP + D-Glycero-D-manno-heptose 1,7-bisphosphate + H+ in the cytosol. D-glycero-D-manno-heptose 7-phosphate kinase (EC 2.7.1.167, 2.7.7.70), no gene assigned.
- D-Glycero-D-manno-heptose 1,7-bisphosphate + H2O => D-Glycero-D-manno-heptose 1-phosphate + phosphate in the cytosol. D-glycero-D-manno-heptose 1,7-bisphosphate phosphatase (EC 3.1.3.82, 3.1.3.83), no gene assigned.
- ATP + D-Glycero-D-manno-heptose 1-phosphate + H+ => ADP-D-glycero-D-manno-heptose + Diphosphate in the cytosol. D-glycero-D-manno-hepose 1-phosphate adenyltransferase (EC 2.7.1.167, 2.7.7.70), no gene assigned.
- ADP-D-glycero-D-manno-heptose => ADP-L-glycero-D-manno-heptose in the cytosol. ADP-D-glycero-D-manno-heptose epimerase (EC 5.1.3.20), encoded by g.242544.CDS.395.
- dTDP-4-dehydro-6-deoxy-L-mannose(2-) + H+ + NADPH <=> dTDP-L-rhamnose + NADP+ in the cytosol. dTDP-4-dehydrorhamnose reductase, reversible (EC 1.1.1.133), no gene assigned.
- H2O + UDP-3-O-(3-hydroxytetradecanoyl)-N-acetylglucosamine => Acetate + UDP-3-O-(3-hydroxytetradecanoyl)-D-glucosamine in the cytosol. UDP-3-O-acetylglucosamine deacetylase (EC 3.5.1.108), encoded by g.242544.CDS.2541.
- (R)-3-Hydroxytetradecanoyl-[acyl-carrier protein] + UDP-3-O-(3-hydroxytetradecanoyl)-D-glucosamine => acyl carrier protein + H+ + UDP-2,3-bis(3-hydroxytetradecanoyl)glucosamine in the cytosol. UDP-3-O-(3-hydroxymyristoyl)glucosamine acyltransferase (EC 2.3.1.191), encoded by g.242544.CDS.215.
- 2,3-Bis(3-hydroxytetradecanoyl)-beta-D-glucosaminyl 1-phosphate + UDP-2,3-bis(3-hydroxytetradecanoyl)glucosamine => H+ + Lipid A Disaccharide + UDP in the cytosol. Lipid A disaccaride synthase (EC 2.4.1.182), encoded by g.242544.CDS.5.
- ATP + Lipid A Disaccharide => ADP + H+ + 2,3,23-Tetrakis(beta-hydroxymyristoyl)-D-glucosaminyl-1,6-beta-D-glucosamine 1,4-bisphosphate in the cytosol. Tetraacyldisaccharide 4kinase (EC 2.7.1.130), encoded by g.242544.CDS.2331.
- H2O + UDP-2,3-bis(3-hydroxytetradecanoyl)glucosamine => 2 H+ + 2,3-Bis(3-hydroxytetradecanoyl)-beta-D-glucosaminyl 1-phosphate + UMP in the cytosol. UDP-sugar hydrolase (EC 3.6.1.45), no gene assigned.